Pathway: beta-Lactam resistance - Phocaeicola salanitronis
KEGG pathway bsa01501
Organism: Phocaeicola salanitronis (Prokaryotes > Bacteria > Bacteroidota > Phocaeicola)
Genes are placed on KEGG's reference pathway by orthology. The organism may not use every step.
Class: Human Diseases > Drug resistance: antimicrobial

The beta-lactam antibiotics are the most widely used group of antibiotics, which exert their effect by interfering with the structural crosslinking of peptidoglycans in bacterial cell walls. Over the past decades, a rapid increase in the number of beta-lactam-resistant clinical isolates is observed. Bacterial resistance to beta-lactam antibiotics can be achieved by any of the following strategies: producing inactivating enzymes called beta-lactamases, altering the beta-lactam targets of penicillin-binding proteins (PBPs), reducing transport of beta-lactams into the periplasmic space via changes in porins, and using the mechanisms for exclusion of beta-lactams by way of efflux pumps. Resistance may result from intrinsic properties of organisms, through gene mutations, and through plasmid- and transposon-specified genes.

Interactions and regulation (reference wiring, genes placed by orthology):
- Bacsa_2220 [penP] inhibits beta-Lactam antibiotics.
- beta-Lactam antibiotics inhibits Bacsa_0664 [mrcA], Bacsa_1389 [mrdA], Bacsa_2036 [ftsI] and the complex of Bacsa_1327 [acrB] group (Bacsa_1327 [acrB], Bacsa_1555 [acrB], Bacsa_1649 [acrB], Bacsa_1670 [acrB], Bacsa_1893 [acrB], Bacsa_1951 [acrB]) + Bacsa_1328 [acrA] group (Bacsa_1328 [acrA], Bacsa_1556 [acrA], Bacsa_1650 [acrA], Bacsa_1669 [acrA], Bacsa_1952 [acrA]) + Bacsa_1671 [tolC] group (Bacsa_1671 [tolC], Bacsa_1892 [tolC], Bacsa_2049 [tolC], Bacsa_2646 [tolC], Bacsa_2659 [tolC], Bacsa_2733 [tolC], Bacsa_3026 [tolC], Bacsa_3057 [tolC], Bacsa_3724 [tolC], Bacsa_1326 [oprM], Bacsa_1554 [oprM], Bacsa_1648 [oprM], Bacsa_1950 [oprM]).
- beta-Lactam antibiotics indirectly activates Bacsa_0817 [ampG]/Bacsa_0832 [ampG].
- beta-Lactam antibiotics activates Bacsa_3301 [blaR1].
- Bacsa_3301 [blaR1] inhibits Bacsa_3302 [blaI].
- Bacsa_3302 [blaI] represses expression of Bacsa_2220 [penP].

Genes:
- Bacsa_0817: beta-lactamase induction signal transducer [K08218]
- Bacsa_0832: putative signal transducer [K08218]
- Bacsa_3301: TonB family protein [K02172]
- Bacsa_3302: transcriptional repressor, CopY family [K02171]
- Bacsa_2220: beta-lactamase [K17836; EC 3.5.2.6]
- Bacsa_1328: efflux transporter, RND family, MFP subunit [K03585]
- Bacsa_1556: efflux transporter, RND family, MFP subunit [K03585]
- Bacsa_1650: efflux transporter, RND family, MFP subunit [K03585]
- Bacsa_1669: efflux transporter, RND family, MFP subunit [K03585]
- Bacsa_1952: efflux transporter, RND family, MFP subunit [K03585]
- Bacsa_1327: transporter, hydrophobe/amphiphile efflux-1 (HAE1) family [K18138]
- Bacsa_1555: transporter, hydrophobe/amphiphile efflux-1 (HAE1) family [K18138]
- Bacsa_1649: acriflavin resistance protein [K18138]
- Bacsa_1670: acriflavin resistance protein [K18138]
- Bacsa_1893: acriflavin resistance protein [K18138]
- Bacsa_1951: transporter, hydrophobe/amphiphile efflux-1 (HAE1) family [K18138]
- Bacsa_1326: RND efflux system, outer membrane lipoprotein, NodT family [K18139]
- Bacsa_1554: RND efflux system, outer membrane lipoprotein, NodT family [K18139]
- Bacsa_1648: RND efflux system, outer membrane lipoprotein, NodT family [K18139]
- Bacsa_1950: RND efflux system, outer membrane lipoprotein, NodT family [K18139]
- Bacsa_1671: outer membrane efflux protein [K12340]
- Bacsa_1892: outer membrane efflux protein [K12340]
- Bacsa_2049: outer membrane efflux protein [K12340]
- Bacsa_2646: outer membrane efflux protein [K12340]
- Bacsa_2659: outer membrane efflux protein [K12340]
- Bacsa_2733: outer membrane efflux protein [K12340]
- Bacsa_3026: outer membrane efflux protein [K12340]
- Bacsa_3057: outer membrane efflux protein [K12340]
- Bacsa_3724: outer membrane efflux protein [K12340]
- Bacsa_0664: Peptidoglycan glycosyltransferase [K05366; EC 2.4.99.28, 3.4.16.4]
- Bacsa_1389: Peptidoglycan glycosyltransferase [K05515; EC 3.4.16.4]
- Bacsa_2036: Peptidoglycan glycosyltransferase [K03587; EC 3.4.16.4]

Modules complete in this genome:
- beta-Lactam resistance, Bla system (M00627)
